Pathway: Ubiquinone and other terpenoid-quinone biosynthesis - Paraglaciecola psychrophila
KEGG pathway gps00130
Organism: Paraglaciecola psychrophila (Prokaryotes > Bacteria > other Gammaproteobacteria > Paraglaciecola)
Projected from a reference pathway through KEGG orthologs, so not all of it need apply to this organism.
Class: Metabolism > Metabolism of cofactors and vitamins

Ubiquinone biosynthesis, prokaryotes, chorismate (+ polyprenyl-PP) => ubiquinol (module M00117, partly present):
1) Chorismate <=> 4-Hydroxybenzoate. 4-Hydroxybenzoate + Pyruvate <=> Chorismate (R01302, EC 4.1.3.40). Catalysed by chorismate lyase: C427_0102.
2) 4-Hydroxybenzoate + all-trans-Polyprenyl diphosphate => 4-Hydroxy-3-polyprenylbenzoate. all-trans-Polyprenyl diphosphate + 4-Hydroxybenzoate <=> 4-Hydroxy-3-polyprenylbenzoate + Diphosphate (R05000, EC 2.5.1.39). Catalysed by 4-hydroxybenzoate polyprenyltransferase: C427_0103.
3) 4-Hydroxy-3-polyprenylbenzoate => 2-Polyprenylphenol. Reaction R04985. No gene is listed for this step.
4) 2-Polyprenylphenol => 2-Polyprenyl-6-hydroxyphenol. 2-Polyprenylphenol + NADPH + H+ + Oxygen <=> 2-Polyprenyl-6-hydroxyphenol + NADP+ + H2O (R08768, EC 1.14.13.240). Catalysed by 2-polyprenylphenol 6-hydroxylase: C427_0945.
5) 2-Polyprenyl-6-hydroxyphenol => 2-Polyprenyl-6-methoxyphenol. 2-Polyprenyl-6-hydroxyphenol + S-Adenosyl-L-methionine <=> 2-Polyprenyl-6-methoxyphenol + S-Adenosyl-L-homocysteine (R08769, EC 2.1.1.222). Catalysed by 2-polyprenyl-6-hydroxyphenyl methylase / 3-demethylubiquinone-9 3-methyltransferase: C427_2527, C427_3328.
6) 2-Polyprenyl-6-methoxyphenol => 2-Methoxy-6-all-trans-polyprenyl-1,4-benzoquinol. Reaction R12658. No gene is listed for this step.
7) 2-Methoxy-6-all-trans-polyprenyl-1,4-benzoquinol => 5-Methoxy-2-methyl-3-(all-trans-polyprenyl)benzene-1,4-diol. S-Adenosyl-L-methionine + 2-Methoxy-6-all-trans-polyprenyl-1,4-benzoquinol <=> S-Adenosyl-L-homocysteine + 5-Methoxy-2-methyl-3-(all-trans-polyprenyl)benzene-1,4-diol (R09737, EC 2.1.1.201). Catalysed by demethylmenaquinone methyltransferase / 2-methoxy-6-polyprenyl-1,4-benzoquinol methylase: C427_0173.
8) 5-Methoxy-2-methyl-3-(all-trans-polyprenyl)benzene-1,4-diol => 3-Demethylubiquinol. 5-Methoxy-2-methyl-3-(all-trans-polyprenyl)benzene-1,4-diol + Reduced acceptor + Oxygen <=> 3-Demethylubiquinol + Acceptor + H2O (R12067, EC 1.14.99.60). Catalysed by 3-demethoxyubiquinol 3-hydroxylase: C427_3266; 3-demethoxyubiquinol 3-hydroxylase: C427_1263.
9) 3-Demethylubiquinol => Ubiquinol. S-Adenosyl-L-methionine + 3-Demethylubiquinol <=> S-Adenosyl-L-homocysteine + Ubiquinol (R12657, EC 2.1.1.64). Catalysed by 2-polyprenyl-6-hydroxyphenyl methylase / 3-demethylubiquinone-9 3-methyltransferase: C427_2527, C427_3328.

Further reactions:
- Demethylmenaquinol => Menaquinol. Demethylmenaquinol + S-Adenosyl-L-methionine <=> Menaquinol + S-Adenosyl-L-homocysteine (R09736, EC 2.1.1.163). Catalysed by demethylmenaquinone methyltransferase / 2-methoxy-6-polyprenyl-1,4-benzoquinol methylase: C427_0173.
- Phylloquinone => Phylloquinol. Phylloquinone + NADH + H+ <=> Phylloquinol + NAD+ (R03816, EC 1.6.5.2). Catalysed by NAD(P)H dehydrogenase (quinone): C427_2512.
- Links 2-Polyprenyl-3-methyl-6-methoxy-1,4-benzoquinone and 2-Polyprenyl-3-methyl-5-hydroxy-6-methoxy-1,4-benzoquinone. 2-Polyprenyl-3-methyl-6-methoxy-1,4-benzoquinone + Reduced acceptor + Oxygen <=> 2-Polyprenyl-3-methyl-5-hydroxy-6-methoxy-1,4-benzoquinone + Acceptor + H2O (R08775, EC 1.14.13.-). Catalysed by 3-demethoxyubiquinol 3-hydroxylase: C427_3266; 3-demethoxyubiquinol 3-hydroxylase: C427_1263.
- Menaquinone => Menaquinol. Menaquinone + H+ + NADH <=> Menaquinol + NAD+ (R02964, EC 1.6.5.2). Catalysed by NAD(P)H dehydrogenase (quinone): C427_2512.
- 3-(4-Hydroxyphenyl)pyruvate => Homogentisate. 3-(4-Hydroxyphenyl)pyruvate + Oxygen <=> Homogentisate + CO2 (R02521, EC 1.13.11.27). Catalysed by 4-hydroxyphenylpyruvate dioxygenase: C427_3162.
- 2-Polyprenyl-6-methoxy-1,4-benzoquinone + S-Adenosyl-L-methionine <=> 2-Polyprenyl-3-methyl-6-methoxy-1,4-benzoquinone + S-Adenosyl-L-homocysteine (R08774). Catalysed by demethylmenaquinone methyltransferase / 2-methoxy-6-polyprenyl-1,4-benzoquinol methylase: C427_0173.
